MapMan bin: Phytohormone action > ethylene > perception and signal transduction
Species: Erigeron canadensis
Database: MapMan bin assignment (PLAZA 5.0)
Identifier: 11.5.2
Parent bin: Phytohormone action > ethylene
Child terms with annotated genes: Phytohormone action > ethylene > perception and signal transduction > receptor protein (ETR/ERS) (6); Phytohormone action > ethylene > perception and signal transduction > receptor regulatory factor (RTE/RTH) (3); Phytohormone action > ethylene > perception and signal transduction > receptor regulatory factor (TRP1) (1); Phytohormone action > ethylene > perception and signal transduction > signal modulator (ARGOS) (2); Phytohormone action > ethylene > perception and signal transduction > signal transducer EIN2 kinase (CTR1) (1); Phytohormone action > ethylene > perception and signal transduction > signal transducer (EIN2) (2); Phytohormone action > ethylene > perception and signal transduction > EIN2-stabilizing factor (MHZ3) (1); Phytohormone action > ethylene > perception and signal transduction > signal transducer (EIN3/EIL) (4); Phytohormone action > ethylene > perception and signal transduction > EIN3-substrate-adaptor of SCF ubiquitin protein ligase complex (EBF) (4)

Phytohormone action > ethylene > perception and signal transduction > receptor protein (ETR/ERS) (6):
- ECA232G3698
- ECA233G5807
- ECA248G0436
- ECA236G1712
- ECA246G1852
- ECA240G0686

Phytohormone action > ethylene > perception and signal transduction > receptor regulatory factor (RTE/RTH) (3):
ECA232G1507, ECA240G4137, ECA246G4916

Phytohormone action > ethylene > perception and signal transduction > receptor regulatory factor (TRP1) (1):
ECA234G2728

Phytohormone action > ethylene > perception and signal transduction > signal modulator (ARGOS) (2):
- ECA248G0707
- ECA248G1022

Phytohormone action > ethylene > perception and signal transduction > signal transducer EIN2 kinase (CTR1) (1):
ECA238G4126

Phytohormone action > ethylene > perception and signal transduction > signal transducer (EIN2) (2):
- ECA238G4675
- ECA248G2435

Phytohormone action > ethylene > perception and signal transduction > EIN2-stabilizing factor (MHZ3) (1):
ECA246G5303

Phytohormone action > ethylene > perception and signal transduction > signal transducer (EIN3/EIL) (4):
ECA238G4270, ECA232G3940, ECA233G5298, ECA238G0800

Phytohormone action > ethylene > perception and signal transduction > EIN3-substrate-adaptor of SCF ubiquitin protein ligase complex (EBF) (4):
- ECA233G5416
- ECA234G2999
- ECA240G0561
- ECA248G1832
